One subsystem of EMBL GEMs Ketogulonicigenium vulgare WSH 001, a genome-scale metabolic model of Ketogulonicigenium vulgare WSH 001: 18 reactions and 6 genes.
The model file names no subsystems; reactions are grouped by the subsystem or pathway that their identifiers have in BiGG, VMH, KEGG or MetaCyc, so a group may be only a fragment of its pathway.

- 4-Hydroxybenzaldehyde [extracellular space] ⇌ 4-Hydroxybenzaldehyde [periplasm]. 4-hydroxybenzaldehyde transport via diffusion (extracellular to periplasm), encoded by YP_005796275.1.
- Butanol [extracellular space] ⇌ Butanol [periplasm]. Butanol transport via diffusion (extracellular to periplasm), encoded by YP_005796275.1.
- Benzoate [extracellular space] ⇌ Benzoate [periplasm]. Benzoate transport via diffusion (extracellular to periplasm), encoded by YP_005796275.1.
- Chromate [extracellular space] ⇌ Chromate [periplasm]. Cromate transport via diffusion (extracellular to periplasm), encoded by YP_005796275.1.
- Fe(III)dicitrate [extracellular space] + H+ [periplasm] → H+ [cytosol] + Fe(III)dicitrate [periplasm]. Ferric-dicitrate transport via ton system (extracellular), no gene assigned.
- Fe-enterobactin [extracellular space] + H+ [periplasm] → H+ [cytosol] + Fe-enterobactin [periplasm]. Fe-enterobactin transport via ton system (extracellular), no gene assigned.
- Guanine [extracellular space] ⇌ Guanine [periplasm]. Guanine transport via diffusion (extracellular to periplasm), encoded by YP_005796275.1.
- 4-Hydroxyphenylacetate [extracellular space] ⇌ 4-Hydroxyphenylacetate [periplasm]. 4-hydroxyphenylacetate transport via diffusion (extracellular to periplasm), encoded by YP_005796832.1.
- KDO(2)-lipid IV(A) [periplasm] → KDO(2)-lipid IV(A) [extracellular space]. KDO(2)-lipid IV A transport via vector (periplasm to extracellular), no gene assigned.
- Oxalate [extracellular space] ⇌ Oxalate [periplasm]. Oxalate:Formate antiporter (extracellular to periplasm), encoded by YP_005796275.1.
- H+ [periplasm] + Salmochelin-S4-Fe-III [extracellular space] → H+ [cytosol] + Salmochelin-S4-Fe-III [periplasm]. Salmochelin S4 Fe III transport via ton system extracellular, no gene assigned.
- Toluene [extracellular space] ⇌ Toluene [periplasm]. Toluene  outer membrane porin transport, encoded by YP_005796275.1.
- Vanillin [extracellular space] ⇌ Vanillin [periplasm]. Vanillin transport via diffusion  extracellular to periplasm, no gene assigned.
- Vanillate [extracellular space] ⇌ Vanillate [periplasm]. Vanillate transport via diffusion  extracellular to periplasm, no gene assigned.
- Novobiocin [extracellular space] ⇌ Novobiocin [periplasm]. Novobiocin transport via diffusion (extracellular to periplasm), spontaneous (no gene).
- H+ [periplasm] + Novobiocin [periplasm] → H+ [cytosol] + Novobiocin [extracellular space]. Novobiocin transport via TolC system, encoded by (YP_005794647.1 and YP_005794648.1 and YP_005796356.1) or (YP_005794648.1 and YP_005796356.1 and YP_005796361.1).
- Rifampin [extracellular space] ⇌ Rifampin [periplasm]. Rifampin transport via diffusion (extracellular to periplasm), spontaneous (no gene).
- H+ [periplasm] + Rifampin [periplasm] → H+ [cytosol] + Rifampin [extracellular space]. Rifampin transport via TolC system, encoded by (YP_005794647.1 and YP_005794648.1 and YP_005796356.1) or (YP_005794648.1 and YP_005796356.1 and YP_005796361.1).

Subsystem: Transport, Outer Membrane